Phospholipid metabolism in Caballeronia ptereochthonis

Class: Lipid metabolism. Proteins placed by automatic annotation (unreviewed entries).

Member: acyl phosphate:glycerol-3-phosphate acyltransferase (EC 2.3.1.275). Genes: plsY (AWB83_05579, A0A158DKZ8)
  an acyl phosphate + sn-glycerol 3-phosphate = a 1-acyl-sn-glycero-3-phosphate + phosphate [RHEA:34075]
Member: phosphate acyltransferase (EC 2.3.1.274). Genes: plsX (AWB83_00345, A0A157Z993)
  a fatty acyl-[ACP] + phosphate = an acyl phosphate + holo-[ACP] [RHEA:42292]
